Glycerol degradation via glycerol kinase pathway in Fonsecaea pedrosoi CBS 271.37

Class: Polyol metabolism. Proteins placed by automatic annotation (unreviewed entries).

Other members. Genes: Z517_07031 (A0A0D2DRB1), Z517_12527 (A0A0D2EID4), Z517_09699 (A0A0D2G966)
